Organism: Lodderomyces parapsilosis CDC317. Proteins placed by automatic annotation (unreviewed entries).

Sub-pathway: L-glutamate from L-proline
Step 2 of 2: L-glutamate gamma-semialdehyde dehydrogenase (EC 1.2.1.88). Genes: CPAR2_101480 (G8B6M8)
  L-glutamate 5-semialdehyde + NAD(+) + H2O = L-glutamate + NADH + 2 H(+) [RHEA:30235]

Pathway: L-proline degradation into L-glutamate (amino-acid degradation) in Lodderomyces parapsilosis CDC317.
